One subsystem of EMBL GEMs Staphylococcus massiliensis CCUG 55927, a genome-scale metabolic model of Staphylococcus massiliensis CCUG 55927: 18 reactions and 10 genes.
The model file names no subsystems; reactions are grouped by the subsystem or pathway that their identifiers have in BiGG, VMH, KEGG or MetaCyc, so a group may be only a fragment of its pathway.

- Acetyl-CoA + L-Homoserine <=> CoA + O Acetyl L homoserine in the cytosol. Homoserine O trans acetylase (EC 2.3.1.31), encoded by WP_009383257.1.
- Hydrogen sulfide + O Acetyl L homoserine => Acetate + H+ + L-Homocysteine in the cytosol. O acetylhomoserine  thiol  lyase (EC 2.5.1.49), encoded by WP_009381706.1 or WP_017176551.1.
- S-Adenosyl-L-homocysteine + H2O <=> Adenosine + L-Homocysteine in the cytosol. Adenosylhomocysteinase (EC 3.3.1.1), no gene assigned.
- S-Adenosyl-L-methionine + L-Homocysteine => S-Adenosyl-L-homocysteine + H+ + L-Methionine in the cytosol. Homocysteine S-methyltransferase (EC 2.1.1.10), encoded by WP_026048985.1.
- S-Adenosyl-L-homocysteine + H2O => Adenine + S-Ribosyl-L-homocysteine in the cytosol. S-adenosylhomocysteine nucleosidase (EC 3.2.2.9), encoded by WP_009382618.1.
- ATP + H2O + L-Methionine => S-Adenosyl-L-methionine + Phosphate + Diphosphate in the cytosol. Methionine adenosyltransferase (EC 2.5.1.6), encoded by WP_009382055.1.
- Hydrogen peroxide + L-Methionine => H2O + L-Methionine Sulfoxide in the cytosol. Methionine oxidation (spontaneous), spontaneous (no gene).
- L-Methionine Sulfoxide + Reduced thioredoxin => H2O + L-Methionine + Oxidized thioredoxin in the cytosol. L-methionine-S-oxide reductase (EC 1.8.4.14), encoded by WP_009383800.1.
- Hydrogen peroxide + L-Methionine => H2O + L-methionine-R-sulfoxide in the cytosol. Methionine oxidation 2 (spontaneous), spontaneous (no gene).
- L-methionine-R-sulfoxide + Reduced thioredoxin => H2O + L-Methionine + Oxidized thioredoxin in the cytosol. L-methionine-R-sulfoxide reductase (EC 1.8.4.14), encoded by WP_009383800.1.
- 5-Methyltetrahydrofolate + L-Homocysteine => H+ + L-Methionine + 5,6,7,8-Tetrahydrofolate in the cytosol. Methionine synthase (EC 2.1.1.13), encoded by WP_009383288.1 and WP_026048985.1.
- L-Cysteine + O Acetyl L homoserine => Acetate + L-Cystathionine + H+ in the cytosol. Metb1 (EC 2.5.1.48), encoded by WP_009381706.1.
- L-Cystathionine + H2O => 2-Oxobutanoate + L-Cysteine + Ammonium in the cytosol. Cystathionine g lyase (EC 4.4.1.1), encoded by WP_009381706.1.
- L-Cysteine + O-Succinyl-L-homoserine => L-Cystathionine + H+ + Succinate in the cytosol. O-succinylhomoserine lyase (L-cysteine) (EC 2.5.1.48), encoded by WP_009381706.1 or WP_009383294.1.
- L-Cystathionine + H2O => L-Homocysteine + Ammonium + Pyruvate in the cytosol. Cystathionine b-lyase (EC 4.4.1.8), encoded by WP_017176737.1.
- L-Homoserine + Succinyl-CoA => CoA + O-Succinyl-L-homoserine in the cytosol. Homoserine O-succinyltransferase (EC 2.3.1.46), no gene assigned.
- Hydrogen sulfide + O-Succinyl-L-homoserine => H+ + L-Homocysteine + Succinate in the cytosol. O-succinylhomoserine lyase (H2S) (EC 2.5.1.48), encoded by WP_009381706.1.
- H2O + O-Succinyl-L-homoserine => 2-Oxobutanoate + H+ + Ammonium + Succinate in the cytosol. O succinylhomoserine lyase  elimination   reversible (EC 4.2.99.9), encoded by WP_009381706.1.

Genes: WP_009382618.1, WP_009381706.1, WP_017176551.1, WP_017176737.1, WP_026048985.1, WP_009383257.1, WP_009382055.1, WP_009383288.1, WP_009383800.1, WP_009383294.1

Subsystem: Methionine Metabolism